TCA cycle, glyoxylate bypass in Iodobacter ciconiae H11R3

Genome GCF_003952345.1 (Betaproteobacteria); 2 of 2 orthologous groups present.

- AceA, Isocitrate lyase (COG2224; EC 4.1.3.1): EJO50_RS16035 (WP_125975843.1, 426 aa)
- AceB, Malate synthase (COG2225; EC 2.3.3.9): EJO50_RS16030 (WP_125975841.1, 528 aa)
